Pathway: Glycerophospholipid metabolism - Lacticaseibacillus styriensis
KEGG pathway lsb00564
Organism: Lacticaseibacillus styriensis (Prokaryotes > Bacteria > Bacilli > Lacticaseibacillus)
Genes are placed on KEGG's reference pathway by orthology. The organism may not use every step.
Only part of this genome's gene assignments is listed here.
Class: Metabolism > Lipid metabolism

Reactions
* sn-Glycero-3-phosphocholine => sn-Glycerol 3-phosphate + Choline. sn-Glycero-3-phosphocholine + H2O <=> Choline + sn-Glycerol 3-phosphate (R01030, EC 3.1.4.46). Catalysed by glycerophosphoryl diester phosphodiesterase: LACSTY_002778.
* sn-Glycerol 3-phosphate <=> Glycerone phosphate. sn-Glycerol 3-phosphate + Oxygen <=> Glycerone phosphate + Hydrogen peroxide (R00846, EC 1.1.3.21). Catalysed by alpha-glycerophosphate oxidase: glpO (LACSTY_000548).
* sn-Glycerol 3-phosphate => 1-Acyl-sn-glycerol 3-phosphate. Acyl phosphate + sn-Glycerol 3-phosphate <=> 1-Acyl-sn-glycerol 3-phosphate + Orthophosphate (R12241, EC 2.3.1.275). Catalysed by acyl phosphate:glycerol-3-phosphate acyltransferase: plsY (LACSTY_001391).
* sn-Glycero-3-phosphoethanolamine => Ethanolamine + sn-Glycerol 3-phosphate. sn-Glycero-3-phosphoethanolamine + H2O <=> Ethanolamine + sn-Glycerol 3-phosphate (R01470, EC 3.1.4.46). Catalysed by glycerophosphoryl diester phosphodiesterase: LACSTY_002778.
* CDP-diacylglycerol => Phosphatidylglycerophosphate. CDP-diacylglycerol + sn-Glycerol 3-phosphate <=> CMP + Phosphatidylglycerophosphate (R01801, EC 2.7.8.5). Catalysed by CDP-diacylglycerol---glycerol-3-phosphate 3-phosphatidyltransferase: pgsA (LACSTY_000875).
* Phosphatidylglycerol => Cardiolipin. 2 Phosphatidylglycerol <=> Cardiolipin + Glycerol (R07390, EC 2.7.8.-). Catalysed by cardiolipin synthase A/B: cls (LACSTY_001249).
